Protein homeostasis > ubiquitin-proteasome system > N-degron pathways > Pro/N-degron pathway > GID ubiquitination complex
Zea mays, MapMan bin assignment (MapMan store resource 537)

Identifier: 19.2.1.3.1
Parent bin: Protein homeostasis > ubiquitin-proteasome system > N-degron pathways > Pro/N-degron pathway
Child terms with annotated genes: Protein homeostasis > ubiquitin-proteasome system > N-degron pathways > Pro/N-degron pathway > GID ubiquitination complex > component RanBPM/GID1 (2); Protein homeostasis > ubiquitin-proteasome system > N-degron pathways > Pro/N-degron pathway > GID ubiquitination complex > ubiquitin ligase component GID2 (1); Protein homeostasis > ubiquitin-proteasome system > N-degron pathways > Pro/N-degron pathway > GID ubiquitination complex > ubiquitin-conjugating component GID3 (5); Protein homeostasis > ubiquitin-proteasome system > N-degron pathways > Pro/N-degron pathway > GID ubiquitination complex > N-recognin component GID4/GID10 (4); Protein homeostasis > ubiquitin-proteasome system > N-degron pathways > Pro/N-degron pathway > GID ubiquitination complex > component GID5 (2); Protein homeostasis > ubiquitin-proteasome system > N-degron pathways > Pro/N-degron pathway > GID ubiquitination complex > deubiquitinase component (GID6/UBP14) (1); Protein homeostasis > ubiquitin-proteasome system > N-degron pathways > Pro/N-degron pathway > GID ubiquitination complex > component GID7 (3); Protein homeostasis > ubiquitin-proteasome system > N-degron pathways > Pro/N-degron pathway > GID ubiquitination complex > component GID8 (2); Protein homeostasis > ubiquitin-proteasome system > N-degron pathways > Pro/N-degron pathway > GID ubiquitination complex > component GID9 (1)

Protein homeostasis > ubiquitin-proteasome system > N-degron pathways > Pro/N-degron pathway > GID ubiquitination complex > component RanBPM/GID1 (2):
- LOC100273623 (putative SPRY-domain family protein)
- LOC100284123 (uncharacterized LOC100284123)

Protein homeostasis > ubiquitin-proteasome system > N-degron pathways > Pro/N-degron pathway > GID ubiquitination complex > ubiquitin ligase component GID2 (1):
LOC100282775

Protein homeostasis > ubiquitin-proteasome system > N-degron pathways > Pro/N-degron pathway > GID ubiquitination complex > ubiquitin-conjugating component GID3 (5):
LOC100193596, LOC100194405, LOC100857003, LOC101202716, LOC115565779

Protein homeostasis > ubiquitin-proteasome system > N-degron pathways > Pro/N-degron pathway > GID ubiquitination complex > N-recognin component GID4/GID10 (4):
- LOC100273651 (uncharacterized LOC100273651)
- LOC100191309 (FHY1)
- Zm00001d026574
- Zm00001d039699

Protein homeostasis > ubiquitin-proteasome system > N-degron pathways > Pro/N-degron pathway > GID ubiquitination complex > component GID5 (2):
LOC100501070 LOC103648171

Protein homeostasis > ubiquitin-proteasome system > N-degron pathways > Pro/N-degron pathway > GID ubiquitination complex > deubiquitinase component (GID6/UBP14) (1):
- LOC100383086 (uncharacterized LOC100383086)

Protein homeostasis > ubiquitin-proteasome system > N-degron pathways > Pro/N-degron pathway > GID ubiquitination complex > component GID7 (3):
LOC100194293, LOC100304385, LOC103643484

Protein homeostasis > ubiquitin-proteasome system > N-degron pathways > Pro/N-degron pathway > GID ubiquitination complex > component GID8 (2):
LOC100273042, LOC103633279

Protein homeostasis > ubiquitin-proteasome system > N-degron pathways > Pro/N-degron pathway > GID ubiquitination complex > component GID9 (1):
- LOC100279208 (uncharacterized LOC100279208)
